L-leucine biosynthesis in Vibrio furnissii

Class: Amino-acid biosynthesis. Proteins placed by automatic annotation (unreviewed entries).

Sub-pathway: L-leucine from 3-methyl-2-oxobutanoate
Step 1 of 4: 2-isopropylmalate synthase (EC 2.3.3.13). Genes: leuA (AMR76_05665, A0A0Q2RSW6), leuA (AMR76_15045, A0A0Q2SBU1)
  3-methyl-2-oxobutanoate + acetyl-CoA + H2O = (2S)-2-isopropylmalate + CoA + H(+) [RHEA:21524]
Step 2 of 4: 3-isopropylmalate dehydratase (EC 4.2.1.33). Genes: leuC (AMR76_15035, A0A0Q2M9Z0), leuD (AMR76_15030, A0A0Q2UWN8)
  (2R,3S)-3-isopropylmalate = (2S)-2-isopropylmalate [RHEA:32287]
Step 3 of 4: 3-isopropylmalate dehydrogenase (EC 1.1.1.85). Genes: leuB (AMR76_15040, A0A0Q2MAR2)
  (2R,3S)-3-isopropylmalate + NAD(+) = 4-methyl-2-oxopentanoate + CO2 + NADH [RHEA:32271]
Step 4 of 4: branched-chain-amino-acid transaminase (EC 2.6.1.42). Genes: ilvE (AMR76_18095, A0A0Q2SAP5)
  L-isoleucine + 2-oxoglutarate = (S)-3-methyl-2-oxopentanoate + L-glutamate [RHEA:24801]
  L-valine + 2-oxoglutarate = 3-methyl-2-oxobutanoate + L-glutamate [RHEA:24813]
  L-leucine + 2-oxoglutarate = 4-methyl-2-oxopentanoate + L-glutamate [RHEA:18321]
